DNA replication in Streptococcus pneumoniae R6

Class: Genetic information processing. Proteins placed by automatic annotation (unreviewed entries).

Member: ribonucleoside-diphosphate reductase (EC 1.17.4.1). Genes: nrdE (spr1065, Q8CWR3), nrdF (spr1066, Q8DPP8)
  a 2'-deoxyribonucleoside 5'-diphosphate + [thioredoxin]-disulfide + H2O = a ribonucleoside 5'-diphosphate + [thioredoxin]-dithiol [RHEA:23252]
